Organism: Malus domestica
Source: MapMan bin assignment (PLAZA 5.0)

Genes assigned to this bin (2):
- MD17G1139500
- MD09G1151900

MapMan bin: Cell cycle organisation > organelle division > mitochondrion and peroxisome division > division factor (PMD)
Identifier: 13.6.2.3
Parent bin: Cell cycle organisation > organelle division > mitochondrion and peroxisome division
